MapMan bin: Multi-process regulation > SnRK1-kinase regulatory system > SnRK1 protein kinase complex > regulatory subunit beta
Species: Spirodela polyrhiza
Database: MapMan bin assignment (PLAZA 5.0)
Identifier: 27.3.1.2
Parent bin: Multi-process regulation > SnRK1-kinase regulatory system > SnRK1 protein kinase complex

Genes assigned to this bin (4):
- Spipo1G0025900
- Spipo3G0100900
- Spipo9G0019600
- Spipo17G0040500
